Pathway: Fluorobenzoate degradation - Marinobacter metalliresistant
KEGG pathway mmee00364
Organism: Marinobacter metalliresistant (Prokaryotes > Bacteria > other Gammaproteobacteria > Marinobacter)
Derived from the reference map by orthology, which does not show that the pathway is active here.
Class: Metabolism > Xenobiotics biodegradation and metabolism

Reactions
* 2-Fluorobenzoate => 2-Fluorocyclohexadiene-cis,cis-1,2-diol-1-carboxylate. 2-Fluorobenzoate + NADH + H+ + Oxygen <=> 2-Fluorocyclohexadiene-cis,cis-1,2-diol-1-carboxylate + NAD+ (R08100, EC 1.14.12.10). Catalysed by benzoate/toluate 1,2-dioxygenase subunit alpha: NLK58_15015; benzoate/toluate 1,2-dioxygenase subunit beta: benB (NLK58_15020); benzoate/toluate 1,2-dioxygenase reductase component: benC (NLK58_15025).
* 2-Fluorobenzoate => 6-Fluorocyclohexadiene-cis,cis-1,2-diol-1-carboxylate. 2-Fluorobenzoate + NADH + H+ + Oxygen <=> 6-Fluorocyclohexadiene-cis,cis-1,2-diol-1-carboxylate + NAD+ (R08101, EC 1.14.12.10). Catalysed by benzoate/toluate 1,2-dioxygenase subunit alpha: NLK58_15015; benzoate/toluate 1,2-dioxygenase subunit beta: benB; benzoate/toluate 1,2-dioxygenase reductase component: benC.
* 3-Fluorocatechol => 2-Fluoro-cis,cis-muconate. 3-Fluorocatechol + Oxygen <=> 2-Fluoro-cis,cis-muconate (R08114, EC 1.13.11.1). Catalysed by catechol 1,2-dioxygenase: catA (NLK58_15010).
* 4-Fluorocatechol => 3-Fluoro-cis,cis-muconate. 4-Fluorocatechol + Oxygen <=> 3-Fluoro-cis,cis-muconate (R08115, EC 1.13.11.1). Catalysed by catechol 1,2-dioxygenase: catA.
* 3-Fluoro-cis,cis-muconate <=> 4-Fluoromuconolactone (R08116, EC 5.5.1.1). Catalysed by muconate cycloisomerase: NLK58_15000.
* 3-Fluorobenzoate => 3-Fluorocyclohexadiene-cis,cis-1,2-diol-1-carboxylate. 3-Fluorobenzoate + NADH + Oxygen + H+ <=> 3-Fluorocyclohexadiene-cis,cis-1,2-diol-1-carboxylate + NAD+ (R08108, EC 1.14.12.10). Catalysed by benzoate/toluate 1,2-dioxygenase subunit alpha: NLK58_15015; benzoate/toluate 1,2-dioxygenase subunit beta: benB; benzoate/toluate 1,2-dioxygenase reductase component: benC.
* 3-Fluorocyclohexadiene-cis,cis-1,2-diol-1-carboxylate => 3-Fluorocatechol. 3-Fluorocyclohexadiene-cis,cis-1,2-diol-1-carboxylate + NAD+ <=> 3-Fluorocatechol + NADH + CO2 + H+ (R08111, EC 1.3.1.25). Catalysed by dihydroxycyclohexadiene carboxylate dehydrogenase: benD (NLK58_15030).
* 3-Fluorobenzoate => 5-Fluorocyclohexadiene-cis,cis-1,2-diol-1-carboxylate. 3-Fluorobenzoate + NADH + H+ + Oxygen <=> 5-Fluorocyclohexadiene-cis,cis-1,2-diol-1-carboxylate + NAD+ (R08109, EC 1.14.12.10). Catalysed by benzoate/toluate 1,2-dioxygenase subunit alpha: NLK58_15015; benzoate/toluate 1,2-dioxygenase subunit beta: benB; benzoate/toluate 1,2-dioxygenase reductase component: benC.
* 5-Fluorocyclohexadiene-cis,cis-1,2-diol-1-carboxylate => 4-Fluorocatechol. 5-Fluorocyclohexadiene-cis,cis-1,2-diol-1-carboxylate + NAD+ <=> 4-Fluorocatechol + NADH + CO2 + H+ (R08112, EC 1.3.1.25). Catalysed by dihydroxycyclohexadiene carboxylate dehydrogenase: benD.
* 4-Fluorobenzoate => 4-Fluorocyclohexadiene-cis,cis-1,2-diol-1-carboxylate. 4-Fluorobenzoate + NADH + H+ + Oxygen <=> 4-Fluorocyclohexadiene-cis,cis-1,2-diol-1-carboxylate + NAD+ (R08110, EC 1.14.12.10). Catalysed by benzoate/toluate 1,2-dioxygenase subunit alpha: NLK58_15015; benzoate/toluate 1,2-dioxygenase subunit beta: benB; benzoate/toluate 1,2-dioxygenase reductase component: benC.
* 4-Fluorocyclohexadiene-cis,cis-1,2-diol-1-carboxylate => 4-Fluorocatechol. 4-Fluorocyclohexadiene-cis,cis-1,2-diol-1-carboxylate + NAD+ <=> 4-Fluorocatechol + NADH + CO2 + H+ (R08113, EC 1.3.1.25). Catalysed by dihydroxycyclohexadiene carboxylate dehydrogenase: benD.
